# Valine, leucine and isoleucine biosynthesis - Thalassococcus sp. S3
KEGG pathway thaa00290
Organism: Thalassococcus sp. S3 (Prokaryotes > Bacteria > Alphaproteobacteria > Thalassococcus)
Projected from a reference pathway through KEGG orthologs, so not all of it need apply to this organism.
Class: Metabolism > Amino acid metabolism

Valine/isoleucine biosynthesis, pyruvate => valine / 2-oxobutanoate => isoleucine (module M00019, complete in this genome)
(1) Pyruvate => (S)-2-Acetolactate. (S)-2-Acetolactate + CO2 <=> 2 Pyruvate (R00226, EC 2.2.1.6). Catalysed by acetolactate synthase I/II/III large subunit: CFI11_03660, CFI11_09585, CFI11_11790, CFI11_19800, CFI11_22300, CFI11_22375; acetolactate synthase I/III small subunit: CFI11_09570.
(2) (S)-2-Acetolactate <=> 3-Hydroxy-3-methyl-2-oxobutanoic acid (R05071, EC 1.1.1.86). Catalysed by ketol-acid reductoisomerase: CFI11_14270.
(3) 3-Hydroxy-3-methyl-2-oxobutanoic acid <=> (R)-2,3-Dihydroxy-3-methylbutanoate. (R)-2,3-Dihydroxy-3-methylbutanoate + NADP+ <=> 3-Hydroxy-3-methyl-2-oxobutanoic acid + NADPH + H+ (R04440, EC 1.1.1.86). Catalysed by ketol-acid reductoisomerase: CFI11_14270.
* Alternative to steps 2-3: (S)-2-Acetolactate => (R)-2,3-Dihydroxy-3-methylbutanoate. (R)-2,3-Dihydroxy-3-methylbutanoate + NADP+ <=> (S)-2-Acetolactate + NADPH + H+ (R04439, EC 1.1.1.86). Catalysed by ketol-acid reductoisomerase: CFI11_14270.
(4) (R)-2,3-Dihydroxy-3-methylbutanoate => 3-Methyl-2-oxobutanoic acid. (R)-2,3-Dihydroxy-3-methylbutanoate <=> 3-Methyl-2-oxobutanoic acid + H2O (R04441, EC 4.2.1.9). Catalysed by dihydroxy-acid dehydratase: ilvD (CFI11_01300).
(5) 3-Methyl-2-oxobutanoic acid => L-Valine. L-Valine + 2-Oxoglutarate <=> 3-Methyl-2-oxobutanoic acid + L-Glutamate (R01214, EC 2.6.1.42). Catalysed by branched-chain amino acid aminotransferase: CFI11_00725, ilvE (CFI11_12515), CFI11_16365, CFI11_20645, CFI11_23395.
(6) New starting compound: 2-Oxobutanoate => (S)-2-Aceto-2-hydroxybutanoate. Pyruvate + 2-Oxobutanoate <=> (S)-2-Aceto-2-hydroxybutanoate + CO2 (R08648, EC 2.2.1.6). Catalysed by acetolactate synthase I/II/III large subunit: CFI11_03660, CFI11_09585, CFI11_11790, CFI11_19800, CFI11_22300, CFI11_22375; acetolactate synthase I/III small subunit: CFI11_09570.
(7) (S)-2-Aceto-2-hydroxybutanoate <=> (R)-3-Hydroxy-3-methyl-2-oxopentanoate (R05069, EC 1.1.1.86). Catalysed by ketol-acid reductoisomerase: CFI11_14270.
(8) (R)-3-Hydroxy-3-methyl-2-oxopentanoate <=> (R)-2,3-Dihydroxy-3-methylpentanoate. (R)-2,3-Dihydroxy-3-methylpentanoate + NADP+ <=> (R)-3-Hydroxy-3-methyl-2-oxopentanoate + NADPH + H+ (R05068, EC 1.1.1.86). Catalysed by ketol-acid reductoisomerase: CFI11_14270.
(9) (R)-2,3-Dihydroxy-3-methylpentanoate => (S)-3-Methyl-2-oxopentanoic acid. (R)-2,3-Dihydroxy-3-methylpentanoate <=> (S)-3-Methyl-2-oxopentanoic acid + H2O (R05070, EC 4.2.1.9). Catalysed by dihydroxy-acid dehydratase: ilvD.
(10) (S)-3-Methyl-2-oxopentanoic acid => L-Isoleucine. L-Isoleucine + 2-Oxoglutarate <=> (S)-3-Methyl-2-oxopentanoic acid + L-Glutamate (R02199, EC 2.6.1.42). Catalysed by branched-chain amino acid aminotransferase: CFI11_00725, ilvE, CFI11_16365, CFI11_20645, CFI11_23395.

Leucine biosynthesis, 2-oxoisovalerate => 2-oxoisocaproate (module M00432, complete in this genome)
(1) 3-Methyl-2-oxobutanoic acid + Acetyl-CoA => alpha-Isopropylmalate. alpha-Isopropylmalate + CoA <=> Acetyl-CoA + 3-Methyl-2-oxobutanoic acid + H2O (R01213, EC 2.3.3.13). Catalysed by 2-isopropylmalate synthase: CFI11_09185, CFI11_10500, CFI11_21790.
(2) alpha-Isopropylmalate <=> (2R,3S)-3-Isopropylmalate. alpha-Isopropylmalate <=> 2-Isopropylmaleate + H2O (R03968, EC 4.2.1.33). Catalysed by 3-isopropylmalate/(R)-2-methylmalate dehydratase large subunit: leuC (CFI11_18440), CFI11_22525; 3-isopropylmalate/(R)-2-methylmalate dehydratase small subunit: leuD (CFI11_18445), leuD (CFI11_22530). Then: (2R,3S)-3-Isopropylmalate <=> 2-Isopropylmaleate + H2O (R04001, EC 4.2.1.33). Catalysed by 3-isopropylmalate/(R)-2-methylmalate dehydratase large subunit: leuC, CFI11_22525; 3-isopropylmalate/(R)-2-methylmalate dehydratase small subunit: leuD.
(3) (2R,3S)-3-Isopropylmalate => 4-Methyl-2-oxopentanoate. (2R,3S)-3-Isopropylmalate + NAD+ <=> (2S)-2-Isopropyl-3-oxosuccinate + NADH + H+ (R04426, EC 1.1.1.85). Catalysed by 3-isopropylmalate dehydrogenase: CFI11_01765, CFI11_02895, leuB (CFI11_18470). Then: 4-Methyl-2-oxopentanoate + CO2 <=> (2S)-2-Isopropyl-3-oxosuccinate (R01652). Non-enzymatic.

Isoleucine biosynthesis, pyruvate => 2-oxobutanoate (module M00535, partly present)
(1) Pyruvate => (R)-2-Methylmalate. Reaction R07399. No gene is listed for this step.
(2) (R)-2-Methylmalate => 2-Methylmaleate. (R)-2-Methylmalate <=> 2-Methylmaleate + H2O (R03896, EC 4.2.1.35). Catalysed by 3-isopropylmalate/(R)-2-methylmalate dehydratase large subunit: leuC, CFI11_22525; 3-isopropylmalate/(R)-2-methylmalate dehydratase small subunit: leuD.
(3) 2-Methylmaleate => D-erythro-3-Methylmalate. 2-Methylmaleate + H2O <=> D-erythro-3-Methylmalate (R03898, EC 4.2.1.35). Catalysed by 3-isopropylmalate/(R)-2-methylmalate dehydratase large subunit: leuC, CFI11_22525; 3-isopropylmalate/(R)-2-methylmalate dehydratase small subunit: leuD.
(4) D-erythro-3-Methylmalate => 2-Oxobutanoate. 2-Oxobutanoate + CO2 + NADH + H+ <=> D-erythro-3-Methylmalate + NAD+ (R00994, EC 1.1.1.85). Catalysed by 3-isopropylmalate dehydrogenase: CFI11_01765, CFI11_02895, leuB.

Further reactions
* L-Threonine => 2-Oxobutanoate. L-Threonine <=> 2-Oxobutanoate + Ammonia (R00996, EC 4.3.1.19). Catalysed by threonine dehydratase: CFI11_05735, CFI11_22925, CFI11_23370.
* L-Leucine <=> 4-Methyl-2-oxopentanoate. L-Leucine + 2-Oxoglutarate <=> 4-Methyl-2-oxopentanoate + L-Glutamate (R01090, EC 2.6.1.42). Catalysed by branched-chain amino acid aminotransferase: CFI11_00725, ilvE, CFI11_16365, CFI11_20645, CFI11_23395.

Modules complete in this genome
* Valine/isoleucine biosynthesis, pyruvate => valine / 2-oxobutanoate => isoleucine (M00019)
* Isoleucine biosynthesis, threonine => 2-oxobutanoate => isoleucine (M00570)
* Leucine biosynthesis, 2-oxoisovalerate => 2-oxoisocaproate (M00432)
